Tricarboxylic acid cycle in Thalassococcus profundi

Class: Carbohydrate metabolism. Proteins placed by automatic annotation (unreviewed entries).

Sub-pathway: isocitrate from oxaloacetate
Step 1 of 2: citrate synthase (unknown stereospecificity) (EC 2.3.3.16); citrate (Si)-synthase (EC 2.3.3.1). Genes: gltA (DU478_07270, A0A369TRK2)
  oxaloacetate + acetyl-CoA + H2O = citrate + CoA + H(+) [RHEA:16845]
Step 2 of 2: aconitate hydratase (EC 4.2.1.3); 2-methylisocitrate dehydratase (EC 4.2.1.99). Genes: acnA (DU478_17650, A0A369TPY6), acnA (DU478_06680, A0A369TQ47)
  citrate = D-threo-isocitrate [RHEA:10336]
  (2S,3R)-3-hydroxybutane-1,2,3-tricarboxylate = 2-methyl-cis-aconitate + H2O [RHEA:17941]

Sub-pathway: succinate from succinyl-CoA (ligase route)
Step 1 of 1: succinate--CoA ligase (ADP-forming) (EC 6.2.1.5); succinate--CoA ligase (GDP-forming) (EC 6.2.1.4). Genes: sucD (DU478_22045, A0A369TFM9), sucD (DU478_03130, A0A369TS07)
  succinate + ATP + CoA = succinyl-CoA + ADP + phosphate [RHEA:17661]
  GTP + succinate + CoA = succinyl-CoA + GDP + phosphate [RHEA:22120]
Step 1 of 1: succinate--CoA ligase (ADP-forming) (EC 6.2.1.5); succinate--CoA ligase (GDP-forming) (EC 6.2.1.4); malate--CoA ligase (EC 6.2.1.9). Genes: sucC (DU478_22040, A0A369TIW1), sucC (DU478_03120, A0A369TR75)
  succinate + ATP + CoA = succinyl-CoA + ADP + phosphate [RHEA:17661]
  GTP + succinate + CoA = succinyl-CoA + GDP + phosphate [RHEA:22120]
  (S)-malate + ATP + CoA = (S)-malyl-CoA + ADP + phosphate [RHEA:26193]

Sub-pathway: fumarate from succinate (eukaryal route)
Step 1 of 1: succinate dehydrogenase (EC 1.3.5.1). Genes: DU478_00350 (A0A369TS22), DU478_00370 (A0A369TTB6)
  a quinone + succinate = fumarate + a quinol [RHEA:40523]

Sub-pathway: (S)-malate from fumarate
Step 1 of 1: fumarate hydratase (EC 4.2.1.2). Genes: fumC (DU478_08425, A0A369TMH7)
  (S)-malate = fumarate + H2O [RHEA:12460]

Not placed at a step:
Other members. Genes: DU478_12145 (A0A369TM85), sdhD (DU478_00375, A0A369TU50)
